Cofactor and Prosthetic Group Biosynthesis in Flavobacterium marinum CGMCC 1 10825
Subsystem of EMBL GEMs Flavobacterium marinum CGMCC 1 10825, a genome-scale metabolic model of Flavobacterium marinum CGMCC 1 10825. It holds 96 reactions and 81 genes.
The model file names no subsystems; reactions are grouped by the subsystem or pathway that their identifiers have in BiGG, VMH, KEGG or MetaCyc, so a group may be only a fragment of its pathway.

1. 4-amino-4-deoxychorismate synthase (ADCS), EC 2.6.1.85
   Chorismate + L-Glutamine → 4-amino-4-deoxychorismate + L-Glutamate  (cytosol)
   Genes: WP_091097238.1 or (WP_091097163.1 and WP_091097238.1)

2. 4-aminobenzoate synthase (ADCL), EC 4.1.3.38
   4-amino-4-deoxychorismate → 4-Aminobenzoate + H+ + Pyruvate  (cytosol)
   Genes: WP_091097238.1 or WP_091098354.1

3. Dihydropteroate synthase (DHPS2), EC 2.5.1.15
   4-Aminobenzoate + 6-hydroxymethyl-dihydropterin pyrophosphate → Dihydropteroate + Diphosphate  (cytosol)
   Genes: WP_091095662.1 or WP_091096816.1

4. Dihydrofolate synthase (DHFS), EC 6.3.2.17
   ATP + Dihydropteroate + L-Glutamate → ADP + 7,8-Dihydrofolate + H+ + Phosphate  (cytosol)
   Genes: WP_091096816.1 or WP_091096960.1

5. Dihydrofolate reductase (DHFR), EC 1.5.1.3
   7,8-Dihydrofolate + H+ + Nicotinamide adenine dinucleotide phosphate - reduced ⇌ Nicotinamide adenine dinucleotide phosphate + 5,6,7,8-Tetrahydrofolate  (cytosol)
   Genes: WP_091095285.1 or WP_091102048.1

6. 1-deoxy-D-xylulose 5-phosphate synthase (DXPS), EC 2.2.1.7
   Glyceraldehyde 3-phosphate + H+ + Pyruvate → CO2 + 1-deoxy-D-xylulose 5-phosphate  (cytosol)
   Genes: WP_091097359.1

7. Pyridoxine 5'-phosphate synthase (PDX5PS)
   1-deoxy-D-xylulose 5-phosphate + Nicotinamide adenine dinucleotide + O-Phospho-4-hydroxy-L-threonine → CO2 + H+ + 2 H2O + Nicotinamide adenine dinucleotide - reduced + Pyridoxine 5'-phosphate + Phosphate  (cytosol)
   Genes: WP_091098733.1 or (WP_091098733.1 and WP_091102488.1)

8. Pyridoxine 5'-phosphate oxidase (PDX5POi), EC 1.4.3.5
   O2 + Pyridoxine 5'-phosphate → Hydrogen peroxide + Pyridoxal 5'-phosphate  (cytosol)
   Genes: WP_091096396.1 or WP_091102361.1

9. D-alanine transaminase (ALATA_D2)
   D-Alanine + Pyridoxal 5'-phosphate → Pyridoxamine 5'-phosphate + Pyruvate  (cytosol)
   Genes: WP_091096626.1

10. Hypothetical enyme (HYPOE), EC 3.1.3.74
   H2O + Pyridoxamine 5'-phosphate → Phosphate + Pyridoxamine  (cytosol)

11. Pyridoxamine 5'-phosphate oxidase (PYAM5PO), EC 1.4.3.5
   H2O + O2 + Pyridoxamine 5'-phosphate → Hydrogen peroxide + Ammonium + Pyridoxal 5'-phosphate  (cytosol)
   Genes: WP_091096396.1 or WP_091102361.1

12. Alanine transaminase (ALATA_L2)
   L-Alanine + Pyridoxal 5'-phosphate → Pyridoxamine 5'-phosphate + Pyruvate  (cytosol)
   Genes: WP_091096626.1

13. Pyridoxine 5-phosphate phosphatase (PDXPP), EC 3.1.3.74
   H2O + Pyridoxine 5'-phosphate → Phosphate + Pyridoxine  (cytosol)

14. Thiazole phosphate synthesis (THZPSN3)
   ATP + Dehydroglycine + 1-deoxy-D-xylulose 5-phosphate + H+ + IscS with bound sulfur + Nicotinamide adenine dinucleotide phosphate - reduced → 4-Methyl-5-(2-phosphoethyl)-thiazole + AMP + CO2 + 2 H2O + IscS sulfur acceptor protein + Nicotinamide adenine dinucleotide phosphate + Diphosphate  (cytosol)

15. Thiamine-phosphate diphosphorylase (TMPPP), EC 2.5.1.3
   2-Methyl-4-amino-5-hydroxymethylpyrimidine diphosphate + 4-Methyl-5-(2-phosphoethyl)-thiazole + H+ → Diphosphate + Thiamin monophosphate  (cytosol)
   Genes: WP_091101281.1 or WP_091101288.1

16. Thiamine-phosphate kinase (TMPK), EC 2.7.4.16
   ATP + Thiamin monophosphate → ADP + Thiamine diphosphate  (cytosol)
   Genes: WP_091099530.1

17. 2-oxoglutarate decarboxylase (OXGDC2), EC 4.1.1.71
   2-Oxoglutarate + H+ + Thiamine diphosphate → CO2 + Succinate semialdehyde-thiamin diphosphate anion  (cytosol)

18. 2-succinyl-6-hydroxy-2,4-cyclohexadiene 1-carboxylate synthase (SHCHCS2)
   Isochorismate + Succinate semialdehyde-thiamin diphosphate anion → 2-Succinyl-6-hydroxy-2,4-cyclohexadiene-1-carboxylate + Pyruvate + Thiamine diphosphate  (cytosol)
   Genes: WP_091097200.1

19. O-succinylbenzoate-CoA synthase (SUCBZS), EC 4.2.1.113
   2-Succinyl-6-hydroxy-2,4-cyclohexadiene-1-carboxylate → H2O + O-Succinylbenzoate  (cytosol)

20. O-succinylbenzoate-CoA ligase (SUCBZL), EC 6.2.1.26
   ATP + Coenzyme A + O-Succinylbenzoate → AMP + Diphosphate + O-Succinylbenzoyl-CoA  (cytosol)

21. Naphthoate synthase (NPHS), EC 4.1.3.36
   O-Succinylbenzoyl-CoA → Coenzyme A + 1,4-Dihydroxy-2-naphthoate  (cytosol)
   Genes: WP_091095653.1

22. 1,4-dihydroxy-2-naphthoate octaprenyltransferase (DHNAOT)
   1,4-Dihydroxy-2-naphthoate + All-trans-Octaprenyl diphosphate → 2-Demethylmenaquinone 8 + CO2 + H+ + Diphosphate  (cytosol)
   Genes: WP_091097810.1

23. 1,4-dihydroxy-2-naphthoate octaprenyltransferase (DHNAOT4), EC 2.5.1.74
   1,4-Dihydroxy-2-naphthoate + H+ + All-trans-Octaprenyl diphosphate → 2-Demethylmenaquinol 8 + CO2 + Diphosphate  (cytosol)
   Genes: WP_091097810.1

24. S-adenosylmethione:2-demthylmenaquinole methyltransferase (menaquinone 8) (AMMQLT8), EC 2.1.1.163
   2-Demethylmenaquinol 8 + S-Adenosyl-L-methionine → S-Adenosyl-L-homocysteine + H+ + Menaquinol 8  (cytosol)
   Genes: WP_091096911.1 or WP_091097065.1

25. ISC Cysteine desulfuration (ICYSDS)
   L-Cysteine + IscS sulfur acceptor protein → L-Alanine + IscS with bound sulfur  (cytosol)
   Genes: WP_091097074.1

26. Glutamyl-tRNA synthetase (GLUTRS), EC 6.1.1.24
   ATP + L-Glutamate + TRNA (Glu) → AMP + L-Glutamyl-tRNA(Glu) + Diphosphate  (cytosol)
   Genes: WP_091095829.1

27. Glutamyl-tRNA reductase (GLUTRR), EC 1.2.1.70
   L-Glutamyl-tRNA(Glu) + H+ + Nicotinamide adenine dinucleotide phosphate - reduced → L-Glutamate 1-semialdehyde + Nicotinamide adenine dinucleotide phosphate + TRNA (Glu)  (cytosol)
   Genes: WP_091102130.1

28. Glutamate-1-semialdehyde aminotransferase (G1SAT), EC 5.4.3.8
   L-Glutamate 1-semialdehyde ⇌ 5-Amino-4-oxopentanoate  (cytosol)
   Genes: WP_091098084.1

29. Porphobilinogen synthase (PPBNGS), EC 4.2.1.24
   2 5-Amino-4-oxopentanoate → H+ + 2 H2O + Porphobilinogen  (cytosol)
   Genes: WP_091102083.1

30. Hydroxymethylbilane synthase (HMBS), EC 4.3.1.8
   H2O + 4 Porphobilinogen → Hydroxymethylbilane + 4 Ammonium  (cytosol)
   Genes: WP_091102127.1

31. Uroporphyrinogen-III synthase (UPP3S), EC 4.2.1.75
   Hydroxymethylbilane → H2O + Uroporphyrinogen III  (cytosol)
   Genes: WP_091102123.1

32. Uroporphyrinogen decarboxylase (uroporphyrinogen III) (UPPDC1), EC 4.1.1.37
   4 H+ + Uroporphyrinogen III → 4 CO2 + Coproporphyrinogen III  (cytosol)
   Genes: WP_091102119.1

33. Coproporphyrinogen oxidase (O2 required) (CPPPGO), EC 1.3.3.3
   Coproporphyrinogen III + 2 H+ + O2 → 2 CO2 + 2 H2O + Protoporphyrinogen IX  (cytosol)
   Genes: WP_091102095.1 or WP_091102732.1

34. Protoporphyrinogen oxidase (aerobic) (PPPGO), EC 1.3.3.4
   1.5 O2 + Protoporphyrinogen IX → 3 H2O + Protoporphyrin  (cytosol)
   Genes: WP_091096915.1 or WP_091102334.1

35. Ferrochelatase (FCLT), EC 4.99.1.1
   Fe2+ + Protoporphyrin → 2 H+ + Protoheme  (cytosol)
   Genes: WP_091102331.1

36. Heme O synthase (HEMEOS), EC 2.5.1.-
   Farnesyl diphosphate + H2O + Protoheme → Heme O + Diphosphate  (cytosol)
   Genes: WP_091095366.1

37. Oxygen Independent coproporphyrinogen-III oxidase (CPPPGO2), EC 1.3.99.22
   2 S-Adenosyl-L-methionine + Coproporphyrinogen III → 2 CO2 + 2 5'-Deoxyadenosine + 2 L-Methionine + Protoporphyrinogen IX  (cytosol)
   Genes: WP_091097130.1

38. 5'-deoxyadenosine nuclosidase (5DOAN)
   5'-Deoxyadenosine + H2O → 5'-deoxyribose + Adenine  (cytosol)
   Genes: WP_091101608.1

39. O-Phospho-4-hydroxy-L-threonine:2-oxoglutarate aminotransferase (OHPBAT), EC 2.6.1.52
   L-Glutamate + 2-Oxo-3-hydroxy-4-phosphobutanoate ⇌ 2-Oxoglutarate + O-Phospho-4-hydroxy-L-threonine  (cytosol)
   Genes: WP_091095487.1

40. 4-amino-2-methyl-5-phosphomethylpyrimidine synthetase (AMPMS)
   5-amino-1-(5-phospho-D-ribosyl)imidazole + H2O → 4-Amino-2-methyl-5-phosphomethylpyrimidine + 2 Formate + 4 H+  (cytosol)
   Genes: WP_091101278.1

41. Phosphomethylpyrimidine kinase (PMPK), EC 2.7.4.7
   4-Amino-2-methyl-5-phosphomethylpyrimidine + ATP → 2-Methyl-4-amino-5-hydroxymethylpyrimidine diphosphate + ADP  (cytosol)
   Genes: WP_091101284.1

42. 4-amino-2-methyl-5-phosphomethylpyrimidine synthetase (AMPMS2)
   5-amino-1-(5-phospho-D-ribosyl)imidazole + H2O + Nicotinamide adenine dinucleotide → 4-Amino-2-methyl-5-phosphomethylpyrimidine + 2 Formate + 3 H+ + Nicotinamide adenine dinucleotide - reduced  (cytosol)
   Genes: WP_091101278.1

43. Aspartate 1-decarboxylase (ASP1DC), EC 4.1.1.15
   L-Aspartate + H+ → Beta-Alanine + CO2  (cytosol)
   Genes: WP_091099606.1

44. Pantothenate synthase (PANTS), EC 6.3.2.1
   Beta-Alanine + ATP + (R)-Pantoate → AMP + H+ + (R)-Pantothenate + Diphosphate  (cytosol)
   Genes: WP_091099614.1

45. Pantothenate kinase (PNTK), EC 2.7.1.33
   ATP + (R)-Pantothenate → D-4'-Phosphopantothenate + ADP + H+  (cytosol)
   Genes: WP_091096886.1 or WP_091098311.1

46. Phosphopantothenate-cysteine ligase (PPNCL2), EC 6.3.2.5
   D-4'-Phosphopantothenate + CTP + L-Cysteine → N-((R)-4-Phosphopantothenoyl)-L-cysteine + CMP + H+ + Diphosphate  (cytosol)
   Genes: WP_091100163.1

47. Phosphopantothenoylcysteine decarboxylase (PPCDC), EC 4.1.1.36
   N-((R)-4-Phosphopantothenoyl)-L-cysteine + H+ → CO2 + Pantetheine 4'-phosphate  (cytosol)
   Genes: WP_091100163.1

48. Pantetheine-phosphate adenylyltransferase (PTPATi), EC 2.7.7.3
   ATP + H+ + Pantetheine 4'-phosphate → Dephospho-CoA + Diphosphate  (cytosol)
   Genes: WP_091097247.1

49. Dephospho-CoA kinase (DPCOAK), EC 2.7.1.24
   ATP + Dephospho-CoA → ADP + Coenzyme A + H+  (cytosol)
   Genes: WP_091101636.1

50. L-aspartate oxidase (ASPO3)
   L-Aspartate + Ubiquinone-8 → H+ + Iminoaspartate + Ubiquinol-8  (cytosol)
   Genes: WP_091099959.1

51. Quinolinate synthase (QULNS), EC 2.5.1.72
   Dihydroxyacetone phosphate + Iminoaspartate → 2 H2O + Phosphate + Quinolinate  (cytosol)
   Genes: WP_091099963.1

52. Nicotinate-nucleotide diphosphorylase (carboxylating) (NNDPR), EC 2.4.2.19
   2 H+ + 5-Phospho-alpha-D-ribose 1-diphosphate + Quinolinate → CO2 + Nicotinate D-ribonucleotide + Diphosphate  (cytosol)
   Genes: WP_091096833.1

53. L-aspartate oxidase (ASPO4)
   L-Aspartate + Menaquinone 8 → H+ + Iminoaspartate + Menaquinol 8  (cytosol)
   Genes: WP_091099959.1

54. L-aspartate oxidase (ASPO5), EC 1.5.99
   L-Aspartate + Fumarate → H+ + Iminoaspartate + Succinate  (cytosol)
   Genes: WP_091099959.1

55. L-aspartate oxidase (ASPO6), EC 1.4.3.16
   L-Aspartate + O2 → H+ + Hydrogen peroxide + Iminoaspartate  (cytosol)
   Genes: WP_091099959.1

56. 3,4-Dihydroxy-2-butanone-4-phosphate synthase (DB4PS), EC 4.1.99.12
   D-Ribulose 5-phosphate → 3,4-dihydroxy-2-butanone 4-phosphate + Formate + H+  (cytosol)
   Genes: WP_091096345.1

57. Riboflavin synthase (RBFSa), EC 2.5.1.78
   4-(1-D-Ribitylamino)-5-aminouracil + 3,4-dihydroxy-2-butanone 4-phosphate → 6,7-Dimethyl-8-(1-D-ribityl)lumazine + 2 H2O + Phosphate  (cytosol)
   Genes: WP_091096935.1 or WP_091098735.1 or (WP_091096935.1 and WP_091098735.1)

58. Riboflavin synthase (RBFSb), EC 2.5.1.9
   2 6,7-Dimethyl-8-(1-D-ribityl)lumazine → 4-(1-D-Ribitylamino)-5-aminouracil + Riboflavin  (cytosol)
   Genes: WP_091096935.1 or (WP_091096935.1 and WP_091098735.1)

59. Riboflavin kinase (RBFK), EC 2.7.1.26
   ATP + Riboflavin → ADP + FMN + H+  (cytosol)
   Genes: WP_091096058.1

60. FMN adenylyltransferase (FMNAT), EC 2.7.7.2
   ATP + FMN + H+ → Flavin adenine dinucleotide oxidized + Diphosphate  (cytosol)
   Genes: WP_091096058.1

61. FMN reductase (FMNRx), EC 1.5.1.42
   FMN + H+ + Nicotinamide adenine dinucleotide - reduced → Reduced FMN + Nicotinamide adenine dinucleotide  (cytosol)
   Genes: WP_091100212.1

62. Erythrose 4-phosphate dehydrogenase (E4PD), EC 1.2.1.72
   D-Erythrose 4-phosphate + H2O + Nicotinamide adenine dinucleotide ⇌ 4-Phospho-D-erythronate + 2 H+ + Nicotinamide adenine dinucleotide - reduced  (cytosol)
   Genes: WP_091097111.1

63. Erythronate 4-phosphate (4per) dehydrogenase (PERD), EC 1.1.1.290
   4-Phospho-D-erythronate + Nicotinamide adenine dinucleotide ⇌ H+ + Nicotinamide adenine dinucleotide - reduced + 2-Oxo-3-hydroxy-4-phosphobutanoate  (cytosol)
   Genes: WP_091098062.1

64. GDP diphosphokinase (GDPDPK), EC 2.7.6.5
   ATP + GDP → AMP + H+ + Guanosine 3',5'-bis(diphosphate)  (cytosol)
   Genes: WP_091096326.1

65. Guanosine-3',5'-bis(diphosphate) 3'-diphosphatase (PPGPPDP), EC 3.1.7.2
   H2O + Guanosine 3',5'-bis(diphosphate) → GDP + Diphosphate  (cytosol)
   Genes: WP_091101902.1

66. Glutathione oxidoreductase (GTHOr), EC 1.8.1.7
   Oxidized glutathione + H+ + Nicotinamide adenine dinucleotide phosphate - reduced ⇌ 2 Reduced glutathione + Nicotinamide adenine dinucleotide phosphate  (cytosol)

67. GTP cyclohydrolase I (GTPCI), EC 3.5.4.16
   GTP + H2O → 2-Amino-4-hydroxy-6-(erythro-1,2,3-trihydroxypropyl)dihydropteridine triphosphate + Formate + H+  (cytosol)
   Genes: WP_091101399.1

68. Dihydroneopterin triphosphate pyrophosphatase (DNTPPA), EC 3.6.1.67
   2-Amino-4-hydroxy-6-(erythro-1,2,3-trihydroxypropyl)dihydropteridine triphosphate + H2O → Dihydroneopterin monophosphate + H+ + Diphosphate  (cytosol)
   Genes: WP_091095061.1 or WP_091096522.1

69. Dihydroneopterin monophosphate dephosphorylase (DNMPPA), EC 3.6.1.-
   Dihydroneopterin monophosphate + H2O → Dihydroneopterin + Phosphate  (cytosol)
   Genes: WP_091095061.1 or WP_091096522.1

70. Dihydroneopterin aldolase reversible (DHNPA2r), EC 4.1.2.25
   Dihydroneopterin ⇌ 6-hydroxymethyl dihydropterin + Glycolaldehyde  (cytosol)
   Genes: WP_091096452.1 or WP_091100119.1

71. 6-hydroxymethyl-dihydropterin pyrophosphokinase (HPPK2), EC 2.7.6.3
   6-hydroxymethyl dihydropterin + ATP → 6-hydroxymethyl-dihydropterin pyrophosphate + AMP + H+  (cytosol)

72. GTP cyclohydrolase II (25drapp) (GTPCII2), EC 3.5.4.25
   GTP + 3 H2O → 2,5-Diamino-6-(ribosylamino)-4-(3H)-pyrimidinone 5'-phosphate + Formate + 2 H+ + Diphosphate  (cytosol)
   Genes: WP_091096345.1

73. Diaminohydroxyphosphoribosylaminopryrimidine deaminase (25drapp) (DHPPDA2), EC 3.5.4.26
   2,5-Diamino-6-(ribosylamino)-4-(3H)-pyrimidinone 5'-phosphate + H+ + H2O → 5-Amino-6-(5'-phosphoribosylamino)uracil + Ammonium  (cytosol)
   Genes: WP_091096913.1

74. 5-amino-6-(5-phosphoribosylamino)uracil reductase (APRAUR), EC 1.1.1.193
   5-Amino-6-(5'-phosphoribosylamino)uracil + H+ + Nicotinamide adenine dinucleotide phosphate - reduced → 5-Amino-6-(5'-phosphoribitylamino)uracil + Nicotinamide adenine dinucleotide phosphate  (cytosol)
   Genes: WP_091096913.1 or (WP_091096935.1 and WP_091098735.1)

75. Pyrimidine phosphatase (PMDPHT), EC 3.1.3.-
   5-Amino-6-(5'-phosphoribitylamino)uracil + H2O → 4-(1-D-Ribitylamino)-5-aminouracil + Phosphate  (cytosol)
   Genes: WP_091096935.1 and WP_091098735.1

76. GTP diphosphokinase (GTPDPK), EC 2.7.6.5
   ATP + GTP → AMP + Guanosine 3'-diphosphate 5'-triphosphate + H+  (cytosol)
   Genes: WP_091096326.1

77. Guanosine 3'-diphosphate 5'-triphosphate 3'-diphosphatase (GDPTPDP), EC 3.1.7.2
   Guanosine 3'-diphosphate 5'-triphosphate + H2O → GTP + Diphosphate  (cytosol)
   Genes: WP_091101902.1

78. Guanosine-5'-triphosphate,3'-diphosphate diphosphatase (GTPDPDP), EC 3.6.1.40
   Guanosine 3'-diphosphate 5'-triphosphate + H2O → H+ + Phosphate + Guanosine 3',5'-bis(diphosphate)  (cytosol)
   Genes: WP_091096417.1

79. Hydroxymethylpyrimidine kinase (ATP) (HMPK1), EC 2.7.1.49
   4-Amino-5-hydroxymethyl-2-methylpyrimidine + ATP → 4-Amino-2-methyl-5-phosphomethylpyrimidine + ADP + H+  (cytosol)
   Genes: WP_091101284.1

80. Isochorismate synthase (ICHORS), EC 5.4.4.2
   Chorismate ⇌ Isochorismate  (cytosol)
   Genes: WP_091095371.1

81. Isopentenyl-diphosphate D-isomerase (IPDDI), EC 5.3.3.2
   Isopentenyl diphosphate ⇌ Dimethylallyl diphosphate  (cytosol)
   Genes: WP_091095074.1 or WP_091099055.1

82. Dimethylallyltranstransferase (DMATT), EC 2.5.1.1
   Dimethylallyl diphosphate + Isopentenyl diphosphate → Geranyl diphosphate + Diphosphate  (cytosol)
   Genes: WP_091098291.1

83. Geranyltranstransferase (GRTT), EC 2.5.1.10
   Geranyl diphosphate + Isopentenyl diphosphate → Farnesyl diphosphate + Diphosphate  (cytosol)
   Genes: WP_091098291.1 or WP_091099030.1

84. Octaprenyl pyrophosphate synthase (OCTDPS), EC 2.5.1.90
   Farnesyl diphosphate + 5 Isopentenyl diphosphate → All-trans-Octaprenyl diphosphate + 5 Diphosphate  (cytosol)

85. Undecaprenyl diphosphate synthase (UDCPDPS), EC 2.5.1, 2.5.1.31, 2.5.1.
   Farnesyl diphosphate + 8 Isopentenyl diphosphate → 8 Diphosphate + Undecaprenyl diphosphate  (cytosol)
   Genes: WP_091102500.1

86. 3-methyl-2-oxobutanoate hydroxymethyltransferase (MOHMT), EC 2.1.2.11
   3-Methyl-2-oxobutanoate + H2O + 5,10-Methylenetetrahydrofolate → 2-Dehydropantoate + 5,6,7,8-Tetrahydrofolate  (cytosol)
   Genes: WP_091097299.1

87. 2-dehydropantoate 2-reductase (DPR), EC 1.1.1.169
   2-Dehydropantoate + H+ + Nicotinamide adenine dinucleotide phosphate - reduced → Nicotinamide adenine dinucleotide phosphate + (R)-Pantoate  (cytosol)

88. NAD diphosphatase (NADDP), EC 3.6.1.9
   H2O + Nicotinamide adenine dinucleotide → AMP + 2 H+ + NMN  (cytosol)
   Genes: WP_091102893.1

89. Nicotinamide-nucleotide adenylyltransferase (NMNAT), EC 2.7.7.18
   ATP + H+ + NMN → Nicotinamide adenine dinucleotide + Diphosphate  (cytosol)
   Genes: WP_091096233.1

90. NAD kinase (NADK), EC 2.7.1.23
   ATP + Nicotinamide adenine dinucleotide → ADP + H+ + Nicotinamide adenine dinucleotide phosphate  (cytosol)
   Genes: WP_091102495.1

91. NAD nucleosidase (NADN), EC 3.5.1.-
   H2O + Nicotinamide adenine dinucleotide → ADPribose + H+ + Nicotinamide  (cytosol)

92. Nicotinamidase (NNAM), EC 3.5.1.19
   H2O + Nicotinamide → Nicotinate + Ammonium  (cytosol)
   Genes: WP_091097441.1

93. NAD synthase (nh3) (NADS1), EC 6.3.1.5
   ATP + Deamino-NAD+ + Ammonium → AMP + H+ + Nicotinamide adenine dinucleotide + Diphosphate  (cytosol)
   Genes: WP_091099237.1

94. Pyridoxal kinase (PYDXK), EC 2.7.1.35
   ATP + Pyridoxal → ADP + H+ + Pyridoxal 5'-phosphate  (cytosol)

95. Ribosylnicotinamide kinase (RNMK), EC 2.7.1.22
   ATP + N Ribosylnicotinamide C11H15N2O5 → ADP + H+ + NMN  (cytosol)
   Genes: WP_091097253.1

96. Tyrosine lyase (TYRL), EC 4.1.99.19
   S-Adenosyl-L-methionine + Nicotinamide adenine dinucleotide phosphate - reduced + L-Tyrosine → P-Cresol + 5'-Deoxyadenosine + Dehydroglycine + H+ + L-Methionine + Nicotinamide adenine dinucleotide phosphate  (cytosol)
   Genes: WP_091101291.1